1,4-dihydroxy-2-naphthoate biosynthesis in Mycobacterium [tuberculosis] TKK-01-0051

Class: Quinol/quinone metabolism. Proteins placed by automatic annotation (unreviewed entries).

Sub-pathway: 1,4-dihydroxy-2-naphthoate from chorismate
Step 2 of 7: 2-succinyl-5-enolpyruvyl-6-hydroxy-3-cyclohexene-1-carboxylic-acid synthase (EC 2.2.1.9). Genes: menD (K875_01024, A0A051UGZ6)
  isochorismate + 2-oxoglutarate + H(+) = 5-enolpyruvoyl-6-hydroxy-2-succinyl-cyclohex-3-ene-1-carboxylate + CO2 [RHEA:25593]
Step 4 of 7: o-succinylbenzoate synthase (EC 4.2.1.113). Genes: menC (K875_01022, A0A051UH45)
  (1R,6R)-6-hydroxy-2-succinyl-cyclohexa-2,4-diene-1-carboxylate = 2-succinylbenzoate + H2O [RHEA:10196]
Step 6 of 7: 1,4-dihydroxy-2-naphthoyl-CoA synthase (EC 4.1.3.36). Genes: menB (K875_01016, A0A051UIS5)
  2-succinylbenzoyl-CoA + H(+) = 1,4-dihydroxy-2-naphthoyl-CoA + H2O [RHEA:26562]
